One subsystem of Gut microbiome atlas model msp_1051, a genome-scale metabolic model of unclassified Gordonibacter (metagenomic species pangenome msp_1051): 13 reactions.
The model file names no subsystems; reactions are grouped by the subsystem or pathway that their identifiers have in BiGG, VMH, KEGG or MetaCyc, so a group may be only a fragment of its pathway.

1. UDPglucose 4-epimerase, EC 5.1.3.2
   UDP-glucose <-> UDP-galactose  (cytosol)

2. UDP-D-galactopyranose furanomutase, EC 5.4.99.9
   UDP-galactose <-> UDP-D-galacto-1,4-furanose  (cytosol)

3. Galactosylglycerol galactohydrolase, EC 3.2.1.22
   H2O + Galactosylglycerol -> Glycerol + Galactose  (cytosol)

4. 1-alpha-D-Galactosyl-myo-inositol galactohydrolase, EC 3.2.1.22
   H2O + Galactinol -> Galactose + L-Inositol  (cytosol)

5. Epimelibiose galactohydrolase, EC 3.2.1.22
   H2O + Epimelibiose -> Galactose + D-Mannose  (cytosol)

6. Melibiitol galactohydrolase, EC 3.2.1.22
   H2O + Melibiitol -> Galactose + Sorbitol  (cytosol)

7. ATP:D-tagatose-6-phosphate 1-phosphotransferase, EC 2.7.1.11, 2.7.1.144, 2.7.1.145, 2.7.1.56
   ATP + D-Tagatose 6-phosphate -> ADP + D-Tagatose 1,6-biphosphate  (cytosol)

8. D-Tagatose 1,6-bisphosphate triosephosphate lyase, EC 4.1.2.40
   D-Tagatose 1,6-biphosphate <-> Glycerone-phosphate + Glyceraldehyde3-phosphate  (cytosol)

9. a-galactosidase (stachyose), EC 3.2.1.22
   H2O + Stachyose -> Galactose + Melitose  (cytosol)

10. Raffinose galactohydrolase, EC 3.2.1.22
   H2O + Melitose -> Sucrose + Galactose  (cytosol)

11. alpha-D-Glucoside glucohydrolase, EC 3.2.1.20, 3.2.1.26, 3.2.1.48
   H2O + Sucrose -> D-Glucose + D-Fructose  (cytosol)

12. rxn03838, EC 3.2.1.22
   H2O + Manninotriose -> Galactose + Melibiose  (cytosol)

13. alpha-D-Glucoside glucohydrolase, EC 3.2.1.20, 3.2.1.22
   H2O + Melibiose -> D-Glucose + Galactose  (cytosol)

Subsystem: Galactose metabolism